One subsystem of 1795827.3 (emmamglass/ProbioticsAndWomensHealth), a genome-scale metabolic model of Eikenella longinqua: 4 reactions and 6 genes.
The model file names no subsystems; reactions are grouped by the subsystem or pathway that their identifiers have in BiGG, VMH, KEGG or MetaCyc, so a group may be only a fragment of its pathway.
Identifiers like fmi:F0R74_09860 are KEGG genes, often of other species, which seem to stand in for this genome's matching genes.

1. 4-Carboxymuconolactone carboxy-lyase, EC 4.1.1.44
   4-Carboxymuconolactone + H+ → 3-oxoadipate-enol-lactone + CO2  (cytosol)
   Genes: fmi:F0R74_09860 or parc:CI960_07510 or fib:A6C57_19010

2. 4-Carboxymethylbut-3-en-4-olide enol-lactonohydrolase, EC 3.1.1.24
   3-oxoadipate-enol-lactone + H2O ⇌ 3-Oxoadipate + H+  (cytosol)
   Genes: chj:NCTC10426_00090 or pfe:PSF113_1480

3. Catechol:oxygen 2,3-oxidoreductase(decyclizing), EC 1.13.11.2
   O2 + Catechol → 2-Hydroxymuconic semialdehyde + H+  (cytosol)
   Genes: fam:OYT1_ch0909

4. 2,3-dihydroxybenzenesulfonate 2,3-dioxygenase, EC 1.13.11.2
   3-Sulfocatechol + H2O + O2 → 2-Hydroxymuconate + 2 H+ + Sulfite  (cytosol)
   Genes: fam:OYT1_ch0909

Genes: fmi:F0R74_09860, parc:CI960_07510, fib:A6C57_19010, chj:NCTC10426_00090, pfe:PSF113_1480, fam:OYT1_ch0909

Subsystem: Benzoate degradation